# Ubiquinone and other terpenoid-quinone biosynthesis - Desulfobulbus oralis
KEGG pathway deo00130
Organism: Desulfobulbus oralis (Prokaryotes > Bacteria > Thermodesulfobacteriota > Desulfobulbus)
Derived from the reference map by orthology, which does not show that the pathway is active here.
Class: Metabolism > Metabolism of cofactors and vitamins

Menaquinone biosynthesis, futalosine pathway (module M00930, complete in this genome):
(1) Chorismate => 3-[(1-Carboxyvinyl)oxy]benzoate. Chorismate <=> 3-[(1-Carboxyvinyl)oxy]benzoate + H2O (R10666, EC 4.2.1.151). Catalysed by chorismate dehydratase: CAY53_06270.
(2) 3-[(1-Carboxyvinyl)oxy]benzoate => 6-Amino-6-deoxyfutalosine. S-Adenosyl-L-methionine + 3-[(1-Carboxyvinyl)oxy]benzoate + H2O <=> 6-Amino-6-deoxyfutalosine + L-Methionine + HCO3- (R10667, EC 2.5.1.120). Catalysed by aminodeoxyfutalosine synthase: CAY53_06255.
(3) 6-Amino-6-deoxyfutalosine => Futalosine. 6-Amino-6-deoxyfutalosine + H2O <=> Futalosine + Ammonia (R10695, EC 3.5.4.40). Catalysed by aminodeoxyfutalosine deaminase: CAY53_06265.
(4) Futalosine => Dehypoxanthine futalosine. Futalosine + H2O <=> Dehypoxanthine futalosine + Hypoxanthine (R08587, EC 3.2.2.26). Catalysed by futalosine hydrolase: CAY53_08025.
(5) Dehypoxanthine futalosine => Cyclic dehypoxanthine futalosine. Dehypoxanthine futalosine + S-Adenosyl-L-methionine <=> Cyclic dehypoxanthine futalosine + 5'-Deoxyadenosine + L-Methionine (R08588, EC 1.21.98.1). Catalysed by cyclic dehypoxanthinyl futalosine synthase: CAY53_06260.
(6) Cyclic dehypoxanthine futalosine => 1,4-Dihydroxy-6-naphthoate. Cyclic dehypoxanthine futalosine <=> 1,4-Dihydroxy-6-naphthoate + Glycerone (R08589, EC 4.1.99.29). Catalysed by 5,8-dihydroxy-2-naphthoate synthase: CAY53_08030.

Further reactions:
- 4-Hydroxybenzoate + all-trans-Polyprenyl diphosphate => 4-Hydroxy-3-polyprenylbenzoate. all-trans-Polyprenyl diphosphate + 4-Hydroxybenzoate <=> 4-Hydroxy-3-polyprenylbenzoate + Diphosphate (R05000, EC 2.5.1.39). Catalysed by 4-hydroxybenzoate polyprenyltransferase: CAY53_06280.
- 2-Methoxy-6-all-trans-polyprenyl-1,4-benzoquinol => 5-Methoxy-2-methyl-3-(all-trans-polyprenyl)benzene-1,4-diol. S-Adenosyl-L-methionine + 2-Methoxy-6-all-trans-polyprenyl-1,4-benzoquinol <=> S-Adenosyl-L-homocysteine + 5-Methoxy-2-methyl-3-(all-trans-polyprenyl)benzene-1,4-diol (R09737, EC 2.1.1.201). Catalysed by demethylmenaquinone methyltransferase / 2-methoxy-6-polyprenyl-1,4-benzoquinol methylase: CAY53_06275.
- 1,4-Dihydroxy-2-naphthoate + all-trans-Polyprenyl diphosphate => Demethylmenaquinol. all-trans-Polyprenyl diphosphate + 1,4-Dihydroxy-2-naphthoate <=> Demethylmenaquinol + Diphosphate + CO2 (R10757, EC 2.5.1.74). Catalysed by 1,4-dihydroxy-2-naphthoate polyprenyltransferase: CAY53_06910.
- Demethylmenaquinol => Menaquinol. Demethylmenaquinol + S-Adenosyl-L-methionine <=> Menaquinol + S-Adenosyl-L-homocysteine (R09736, EC 2.1.1.163). Catalysed by demethylmenaquinone methyltransferase / 2-methoxy-6-polyprenyl-1,4-benzoquinol methylase: CAY53_06275.
- 4-Hydroxy-3-polyprenylbenzoate => 2-Polyprenylphenol. 2-Polyprenylphenol + CO2 <=> 4-Hydroxy-3-polyprenylbenzoate (R04985, EC 4.1.1.98). Catalysed by flavin prenyltransferase: CAY53_10485.
- 2-Polyprenyl-6-methoxy-1,4-benzoquinone + S-Adenosyl-L-methionine <=> 2-Polyprenyl-3-methyl-6-methoxy-1,4-benzoquinone + S-Adenosyl-L-homocysteine (R08774). Catalysed by demethylmenaquinone methyltransferase / 2-methoxy-6-polyprenyl-1,4-benzoquinol methylase: CAY53_06275.

Modules complete in this genome:
- Menaquinone biosynthesis, futalosine pathway (M00930)
